EMBL GEMs Oceanibacterium hippocampi CECT 7691: Pyrimidine catabolism
Organism: Oceanibacterium hippocampi CECT 7691
3 reactions and 2 genes.
The model file names no subsystems; reactions are grouped by the subsystem or pathway that their identifiers have in BiGG, VMH, KEGG or MetaCyc, so a group may be only a fragment of its pathway.

1. Dihydropyrimidinase (5,6-dihydrouracil), EC 3.5.2.2
   5,6-dihydrouracil + H2O -> H+ + N-Carbamoyl-beta-alanine  (cytosol)

2. B-ureidopropionase, EC 3.5.1.6
   2 H+ + H2O + N-Carbamoyl-beta-alanine -> Beta-Alanine + CO2 + Ammonium  (cytosol)
   Genes: WP_085883865.1

3. Dihydrouracil dehydrogenase (NADP), EC 1.3.1.2
   5,6-dihydrouracil + NADP+ <-> H+ + NADPH + Uracil  (cytosol)
   Genes: WP_085883866.1

Genes: WP_085883866.1, WP_085883865.1